Chromatin organisation > nucleosome remodeling > INO80 chromatin remodeling complex > component IES6
Cucumis sativus L., MapMan bin assignment (PLAZA 5.0)

Identifier: 12.4.3.4
Parent bin: Chromatin organisation > nucleosome remodeling > INO80 chromatin remodeling complex

Genes assigned to this bin (1):
- CsaV3_2G009990
